Phenylacetate degradation in Agrococcus carbonis

Class: Aromatic compound metabolism. Proteins placed by automatic annotation (unreviewed entries).

Member: phenylacetate--CoA ligase (EC 6.2.1.30). Genes: SAMN04489719_1371 (A0A1H1NV29)
  2-phenylacetate + ATP + CoA = phenylacetyl-CoA + AMP + diphosphate [RHEA:20956]
